Organism: Periophthalmus magnuspinnatus. Proteins placed by automatic annotation (unreviewed entries).

Sub-pathway: L-methionine from L-homocysteine (MetH route)
Step 1 of 1: methionine synthase (EC 2.1.1.13). Genes: ENSPMGG00000015552.1 (A0A3B4ARI0)
  (6S)-5-methyl-5,6,7,8-tetrahydrofolate + L-homocysteine = (6S)-5,6,7,8-tetrahydrofolate + L-methionine [RHEA:11172]

Not placed at a step:
Other members. Genes: ENSPMGG00000008431.1 (A0A3B4A0J2), ENSPMGG00000008432.1 (A0A3B4A246), ENSPMGG00000017108.1 (A0A3B4AXT4), ENSPMGG00000021974.1 (A0A3B4BCS1)

Pathway: L-methionine biosynthesis via de novo pathway (amino-acid biosynthesis) in Periophthalmus magnuspinnatus.
